Organism: Sagittarius serpentarius. Proteins placed by automatic annotation (unreviewed entries).

Member: 2-(3-amino-3-carboxypropyl)histidine synthase (EC 2.5.1.108). Genes: Dph1 (SAGSER_R08852, A0A7L2H9N0)
  L-histidyl-[translation elongation factor 2] + S-adenosyl-L-methionine = 2-[(3S)-amino-3-carboxypropyl]-L-histidyl-[translation elongation factor 2] + S-methyl-5'-thioadenosine + H(+) [RHEA:36783]
Member: diphthine methyl ester synthase (EC 2.1.1.314). Genes: Dph5 (SAGSER_R09421, A0A7L2HGB7)
  2-[(3S)-amino-3-carboxypropyl]-L-histidyl-[translation elongation factor 2] + 4 S-adenosyl-L-methionine = diphthine methyl ester-[translation elongation factor 2] + 4 S-adenosyl-L-homocysteine + 3 H(+) [RHEA:42652]
Other members. Genes: Dph2 (SAGSER_R03777, A0A7L2H8P3)

Pathway: peptidyl-diphthamide biosynthesis (protein modification) in Sagittarius serpentarius.
